A KEGG organism pathway
Organism: Pandoraea fibrosis (Prokaryotes > Bacteria > Betaproteobacteria > Pandoraea)
The steps and any description are KEGG's general ones. This genome's genes are matched to them by orthology.

Reactions
Feruloyl-CoA => 4-Hydroxy-3-methoxyphenyl-beta-hydroxypropanoyl-CoA. Feruloyl-CoA + H2O <=> 4-Hydroxy-3-methoxyphenyl-beta-hydroxypropanoyl-CoA (R05772, EC 4.1.2.61). Catalysed by feruloyl-CoA hydratase/lyase: PI93_022985.
4-Hydroxy-3-methoxyphenyl-beta-hydroxypropanoyl-CoA <=> 4-Hydroxy-3-methoxy-benzaldehyde + Acetyl-CoA (R05773, EC 4.1.2.61). Catalysed by feruloyl-CoA hydratase/lyase: PI93_022985.

The pathway described above: Biosynthesis of various alkaloids - Pandoraea fibrosis
KEGG pathway pfib00996
Class: Metabolism > Biosynthesis of other secondary metabolites
